# Predicted complex CIRSR-IFI27L1
Organism: Homo sapiens
Complex Portal accession: CPX-22805

Components:
1. CIRSR (Corepressor of RBPJ and splicing regulator, UniProt Q86X95)
2. IFI27L1 (Interferon alpha-inducible protein 27-like protein 1, UniProt Q96BM0)

hu.MAP: huMAP3_00578.1
Evidence: machine learning method evidence used in automatic assertion (ECO:0008004)